7,8-dihydroneopterin triphosphate biosynthesis in Alishewanella aestuarii B11

Class: Cofactor biosynthesis. Proteins placed by automatic annotation (unreviewed entries).

Sub-pathway: 7,8-dihydroneopterin triphosphate from GTP
Step 1 of 1: GTP cyclohydrolase I (EC 3.5.4.16). Genes: folE (AEST_28720, J1QFR8)
  GTP + H2O = 7,8-dihydroneopterin 3'-triphosphate + formate + H(+) [RHEA:17473]
